Type X secretion system in Pleionea HL-JVS1

Genome GCF_031198435.1 (Gammaproteobacteria); 1 of 6 orthologous groups present.

- ChiX, Type X secretion system peptidoglycan hydrolase component ChiX (COG6078): Q9312_RS03170 (WP_309203096.1, 178 aa)
Not found in this genome: ChiW (COG6077), ChiY (COG6079), ChiZ (COG6080), LydA (COG6081), ZliS (COG3926)
